EMBL GEMs Arcobacter lanthieri AF1440: genome-scale metabolic model of Arcobacter lanthieri AF1440
Built automatically with CarveMe from the RefSeq genome (Machado et al. 2018, PMID 30192979).

The model has 1205 reactions, 951 metabolites and 491 genes. Metabolites by compartment: cytosol 673, periplasm 167, extracellular space 111.
The model file names no subsystems; reactions are grouped by the subsystem or pathway that their identifiers have in BiGG, VMH, KEGG or MetaCyc, so a group may be only a fragment of its pathway.

Subsystems (reactions, genes):
- Glycerophospholipid metabolism: 124, 10
- Cell Envelope Biosynthesis: 111, 29
- Exchange and demand reactions: 111, 0
- Transport, Inner Membrane: 106, 27
- Cofactor and Prosthetic Group Biosynthesis: 85, 72
- Transport, Outer Membrane Porin: 58, 2
- Nucleotide Salvage Pathway: 47, 32
- Transport: 39, 28
- Lipopolysaccharide Biosynthesis / Recycling: 32, 20
- Alternate Carbon Metabolism: 30, 31
- Membrane Lipid Metabolism: 30, 7
- Arginine and proline metabolism: 24, 17
- Transport, extracellular: 22, 9
- Inorganic Ion Transport and Metabolism: 22, 17
- Murein Recycling: 21, 11
- Methionine Metabolism: 21, 14
- Tyrosine, Tryptophan, and Phenylalanine Metabolism: 19, 22
- Purine and Pyrimidine Biosynthesis: 18, 16
- Valine, leucine, and isoleucine metabolism: 15, 11
- Transport, Outer Membrane: 14, 5
- Murein Biosynthesis: 12, 5
- Threonine and Lysine Metabolism: 12, 13
- Glycolysis / Gluconeogenesis: 12, 12
- Oxidative Phosphorylation: 11, 12
- Histidine metabolism: 9, 10
- Vitamins and Cofactor Biosynthesis: 9, 6
- Folate Metabolism: 9, 6
- Citric Acid Cycle: 8, 7
- Amino acids and related molecules: 8, 8
- Alanine and Aspartate Metabolism: 7, 8
- Cysteine Metabolism: 7, 12
- Phosphate and sulfur: 7, 1
- Energy Metabolism: 6, 2
- Reactions with no subsystem: 6, 3
- Pentose phosphate pathway: 6, 5
- Glycine and Serine Metabolism: 6, 6
- Carbohydrates and related molecules: 5, 2
- TCA cycle: 5, 10
- Anaplerotic Reactions: 5, 4
- Pyruvate metabolism: 4, 4
- Nucleotides: 4, 3
- Nitrogen metabolism: 4, 2
- NAD Metabolism: 4, 1
- Fatty Acid Degradation: 3, 3
- Riboflavin metabolism: 3, 3
- Lysine biosynthesis: 3, 2
- Nucleotide Metabolism: 3, 3
- Sulfur metabolism: 3, 3
- Respiratory chain: 3, 5
- Amino Acid Metabolism: 3, 3
- Membrane bioenergetics: 3, 1
- Pyrimidine metabolism: 3, 3
- Fatty acid activation: 3, 2
- Glutamate metabolism: 3, 3
- Coenzymes and prosthetic groups: 3, 2
- Thiamine metabolism: 2, 2
- Glycerolipid metabolism: 2, 3
- Fatty acid synthesis: 2, 4
- Glycerolipid Synthesis: 2, 1
- Purine metabolism: 2, 0
- Folate biosynthesis: 2, 1
- Fatty Acid Metabolism: 2, 0
- Galactose metabolism: 2, 0
- Glyoxylate and dicarboxylate metabolism: 2, 3
- Methylglyoxal Metabolism: 2, 0
- Biomass and maintenance functions: 2, 2
- Gluconeogenesis: 2, 1
- Respiration: 2, 1
- Nucleotides and nucleic acids: 2, 4
- Urea cycle and metabolism of amino groups: 1, 1
- Aminosugars metabolism: 1, 0
- Propanoate metabolism: 1, 1
- IMP Biosynthesis: 1, 1
- Redox Metabolism: 1, 1
- Phenylalanine, tyrosine and tryptophan biosynthesis: 1, 2
- ROS Detoxification: 1, 1
- UTP/CTP de novo Synthesis: 1, 1
- Methane metabolism: 1, 2
- Wood Ljungadhl Pathway: 1, 2
- Glyoxylate Metabolism: 1, 0
- Butanoate metabolism: 1, 1
- Putative Transporters: 1, 0
- ICIT transport: 1, 0
- Fructose and mannose metabolism: 1, 1
- Polyprenyl Metabolism: 1, 1
- Inositol phosphate metabolism: 1, 0
- 1 2 Propanediol Catabolism: 1, 0
- Nitrite metabolism: 1, 1
- Aromatic Acid Breakdown: 1, 0
- Glycolysis: 1, 0
- Oxidoreduction of electron transfer metabolites: 1, 1
- SUCC transport: 1, 1
- Tryptophan metabolism: 1, 1
- Aminosugar metabolism: 1, 1
- UREA CYCLE: 1, 0

Biomass reaction Biomass reaction: 0.000215957 10-Formyltetrahydrofolate + 0.497466 L-Alanine + 0.000215957 S-Adenosyl-L-methionine + 0.286451 L-Arginine + 0.233442 L-Asparagine + 0.233442 L-Aspartate + 52.4155 ATP + 0.00504062 Calcium + 0.00504062 Chloride + 0.000557809 Coenzyme A + 9.68419e-05 Co2+ + 0.129292 CTP + 0.000686609 Cu2+ + 0.0886878 L-Cysteine + 0.0253397 DATP + 0.0261638 DCTP + 0.0261638 DGTP + 0.0253397 DTTP + 0.000215957 Flavin adenine dinucleotide oxidized + 0.00650293 Fe2+ + 0.00756142 Fe3+ + 0.254849 L-Glutamine + 0.254849 L-Glutamate + 0.59329 Glycine + 0.208303 GTP + 47.0666 H2O + 0.0917461 L-Histidine + 0.281354 L-Isoleucine + 0.189029 Potassium + 0.436303 L-Leucine + 0.332324 L-Lysine + 0.148832 L-Methionine + 0.00840103 Magnesium + 0.000215957 5,10-Methylenetetrahydrofolate + 0.000669178 Mn2+ + 9.68419e-05 Menaquinol 8 + 0.00177318 Nicotinamide adenine dinucleotide + 0.000432883 Nicotinamide adenine dinucleotide phosphate + 0.179414 L-Phenylalanine + 0.214074 L-Proline + 0.000215957 Pyridoxal 5'-phosphate + 0.000215957 Riboflavin + 0.208977 L-Serine + 0.004201 Sulfate + 0.000215957 5,6,7,8-Tetrahydrofolate + 0.000215957 Thiamine diphosphate + 0.245675 L-Threonine + 0.0550478 L-Tryptophan + 0.133541 L-Tyrosine + 0.0968419 Undecaprenyl-diphospho-N-acetylmuramoyl-(N-acetylglucosamine)-L-ala-D-glu-meso-2,6-diaminopimeloyl-D-ala-D-ala + 0.139553 UTP + 0.409798 L-Valine + 0.000330231 Zinc => 52.2462 ADP + 52.2462 H+ + 52.242 Phosphate + 0.749462 Diphosphate